(R)-mevalonate degradation in Alloscardovia macacae

Class: Metabolic intermediate metabolism. Proteins placed by automatic annotation (unreviewed entries).

Sub-pathway: (S)-3-hydroxy-3-methylglutaryl-CoA from (R)-mevalonate
Step 1 of 1: hydroxymethylglutaryl-CoA reductase (EC 1.1.1.88). Genes: ALMA_0494 (A0A261F5Y5)
  (R)-mevalonate + 2 NAD(+) + CoA = (3S)-3-hydroxy-3-methylglutaryl-CoA + 2 NADH + 2 H(+) [RHEA:14833]
